Clusters of the STRING functional association network
Organism: Glycine max
Each line gives the genes, then the name.

I1JFC0_SOYBN, I1JUC1_SOYBN, I1KD66_SOYBN, I1KEH1_SOYBN, HIR1 -> Mixed, incl. tRNA wobble position uridine thiolation, and IPP transferase
LOC100817089, C6T2E4_SOYBN, K7KBM7_SOYBN, K7MMR7_SOYBN, K7MNI8_SOYBN -> Mixed, incl. RNA methyltransferase RlmH, and Negative regulation of ribosome biogenesis
I1JPQ1_SOYBN, I1K2W9_SOYBN, I1L1L1_SOYBN, I1L8X4_SOYBN, I1LL12_SOYBN, I1LMT4_SOYBN, I1LWG0_SOYBN, I1M4H4_SOYBN, I1MDM7_SOYBN, I1N5Y3_SOYBN, I1N5Z5_SOYBN, I1NAB3_SOYBN, I1NI68_SOYBN, K7MNI7_SOYBN, K7MVY1_SOYBN, MEP1_SOYBN -> Mixed, incl. Peptidase M10A, cysteine switch, zinc binding site, and Morphogenesis of a branching structure
I1L1L1_SOYBN, I1L8X4_SOYBN, I1LWG0_SOYBN, I1M4H4_SOYBN, I1MDM7_SOYBN, I1N5Y3_SOYBN, I1N5Z5_SOYBN, I1NAB3_SOYBN, I1NI68_SOYBN, K7MNI7_SOYBN, K7MVY1_SOYBN -> Mixed, incl. Peptidase M10A, cysteine switch, zinc binding site, and Morphogenesis of a branching structure
I1LWG0_SOYBN, I1M4H4_SOYBN, I1MDM7_SOYBN, I1NAB3_SOYBN, I1NI68_SOYBN, K7MVY1_SOYBN -> Mixed, incl. Peptidase M10A, cysteine switch, zinc binding site, and Mpv17 / PMP22 family
LOC100808163, A0A0R0G947, LOC100784849, A0A0R0IHC8, LOC100811009, LOC547669, C6T8G2_SOYBN, C6TK64_SOYBN, I1JAE5_SOYBN, I1JR04_SOYBN, I1JS04_SOYBN, I1JZ51_SOYBN, I1KAA8_SOYBN, I1KDU5_SOYBN, I1KHU8_SOYBN, I1KHV2_SOYBN, I1KU76_SOYBN, I1KZR7_SOYBN, I1L0E3_SOYBN, I1LG73_SOYBN, I1LHE0_SOYBN, I1LM11_SOYBN, I1MA59_SOYBN, I1MPC4_SOYBN, I1MQ63_SOYBN, I1MZL8_SOYBN, I1N0Z7_SOYBN, I1NBL5_SOYBN, I1NCM4_SOYBN, K7K7G8_SOYBN, K7KBC1_SOYBN, K7KZ12_SOYBN, K7MDV8_SOYBN, K7MPB4_SOYBN, VSP25, SDL5A_SOYBN -> Mixed, incl. Aspartyl protease, and Translation initiation factor IF-2, domain II
LOC100808163, A0A0R0G947, LOC100784849, A0A0R0IHC8, LOC100811009, LOC547669, C6T8G2_SOYBN, C6TK64_SOYBN, I1JAE5_SOYBN, I1JR04_SOYBN, I1JS04_SOYBN, I1JZ51_SOYBN, I1KAA8_SOYBN, I1KDU5_SOYBN, I1KHU8_SOYBN, I1KHV2_SOYBN, I1KU76_SOYBN, I1LG73_SOYBN, I1LHE0_SOYBN, I1MA59_SOYBN, I1MPC4_SOYBN, I1MQ63_SOYBN, I1MZL8_SOYBN, I1N0Z7_SOYBN, I1NBL5_SOYBN, I1NCM4_SOYBN, K7K7G8_SOYBN, K7KZ12_SOYBN, K7MDV8_SOYBN, VSP25, SDL5A_SOYBN -> Mixed, incl. Translation initiation factor IF-2, domain II, and CND41-like
C6TK64_SOYBN, I1JAE5_SOYBN, I1JR04_SOYBN, I1JS04_SOYBN, I1KDU5_SOYBN, I1KHU8_SOYBN, I1KHV2_SOYBN, I1KU76_SOYBN, I1LG73_SOYBN, I1LHE0_SOYBN, I1MQ63_SOYBN, I1N0Z7_SOYBN, I1NBL5_SOYBN, I1NCM4_SOYBN, K7MDV8_SOYBN, SDL5A_SOYBN -> Mixed, incl. Translation initiation factor IF-2, domain II, and CND41-like
C6TK64_SOYBN, I1JAE5_SOYBN, I1KDU5_SOYBN, I1KU76_SOYBN, I1LG73_SOYBN, K7MDV8_SOYBN -> Translation initiation factor IF-2, domain II, and Dynamin
I1JS04_SOYBN, I1KHU8_SOYBN, I1LHE0_SOYBN, I1MQ63_SOYBN, I1NCM4_SOYBN -> CND41-like, and Rapid ALkalinization Factor
LOC100808163, A0A0R0G947, LOC100784849, A0A0R0IHC8, LOC547669, C6T8G2_SOYBN, I1JZ51_SOYBN, I1KAA8_SOYBN, I1MPC4_SOYBN, K7K7G8_SOYBN, K7KZ12_SOYBN -> Mixed, incl. Chitinase Cts1-like, and Nucellin
A0A0R0G947, A0A0R0IHC8, LOC547669, C6T8G2_SOYBN, K7K7G8_SOYBN, K7KZ12_SOYBN -> Mixed, incl. Chitinase Cts1-like, and Ribosomal protein 50S-L18Ae/60S-L20/60S-L18A
A0A0R0EMC0, A0A0R0FBR9, LOC100820559, LOC100815085, LOC100805561, K7K6K8_SOYBN, K7MH64_SOYBN -> KH domain, and Ribosomal protein Rsm22-like
LOC100808163, LOC100784849, I1JZ51_SOYBN, I1KAA8_SOYBN, I1MPC4_SOYBN -> Mixed, incl. Nucellin, and CND41-like
A0A0R0ETI2, A0A0R0FJJ2, A0A0R0GB65, A0A0R0H3H7, A0A0R0J5I4, A0A0R0K484, A0A0R0K9B3, LOC100816305, C6SXR8_SOYBN, C6SYY3_SOYBN, C6SZI3_SOYBN, C6SZX0_SOYBN, C6T049_SOYBN, C6T9S9_SOYBN, I1J8X6_SOYBN, I1JE29_SOYBN, I1JGG0_SOYBN, I1JH17_SOYBN, I1JQ71_SOYBN, I1JT40_SOYBN, I1JUL5_SOYBN, I1JWW3_SOYBN, I1JXM1_SOYBN, I1K7K3_SOYBN, I1KC07_SOYBN, I1KCR8_SOYBN, I1KCS1_SOYBN, I1KGC2_SOYBN, I1KGC4_SOYBN, I1KLX0_SOYBN, I1KUU5_SOYBN, I1KUU7_SOYBN, I1KXS4_SOYBN, I1KY33_SOYBN, I1L0C5_SOYBN, I1LJF9_SOYBN, I1LQ54_SOYBN, I1M5C5_SOYBN, I1M5C9_SOYBN, I1M6W2_SOYBN, I1M9Q8_SOYBN, I1MC48_SOYBN, I1MCZ2_SOYBN, I1MG10_SOYBN, I1MWI1_SOYBN, I1N164_SOYBN, I1NAS8_SOYBN, I1ND35_SOYBN, K7K8W9_SOYBN, K7K9N3_SOYBN, K7KBE3_SOYBN, K7LDB6_SOYBN, K7LVU6_SOYBN, K7M7T9_SOYBN, K7MN21_SOYBN, K7MP15_SOYBN, K7MR49_SOYBN, K7MS44_SOYBN -> TB2/DP1, HVA22 family, and RHD3/Sey1
A0A0R0ETI2, A0A0R0FJJ2, A0A0R0H3H7, A0A0R0K484, LOC100816305, C6SXR8_SOYBN, C6SYY3_SOYBN, C6SZI3_SOYBN, C6SZX0_SOYBN, C6T049_SOYBN, C6T9S9_SOYBN, I1J8X6_SOYBN, I1JE29_SOYBN, I1JGG0_SOYBN, I1JQ71_SOYBN, I1JT40_SOYBN, I1JWW3_SOYBN, I1JXM1_SOYBN, I1K7K3_SOYBN, I1KC07_SOYBN, I1KCR8_SOYBN, I1KGC4_SOYBN, I1KLX0_SOYBN, I1KUU5_SOYBN, I1KUU7_SOYBN, I1KXS4_SOYBN, I1KY33_SOYBN, I1LJF9_SOYBN, I1LQ54_SOYBN, I1M5C9_SOYBN, I1M6W2_SOYBN, I1MC48_SOYBN, I1MCZ2_SOYBN, I1N164_SOYBN, I1NAS8_SOYBN, K7K9N3_SOYBN, K7KBE3_SOYBN, K7LVU6_SOYBN, K7MP15_SOYBN, K7MR49_SOYBN, K7MS44_SOYBN -> TB2/DP1, HVA22 family, and Sterol transport protein NPC2-like
A0A0R0ETI2, A0A0R0FJJ2, A0A0R0K484, LOC100816305, C6SZI3_SOYBN, C6T9S9_SOYBN, I1J8X6_SOYBN, I1JE29_SOYBN, I1JQ71_SOYBN, I1JT40_SOYBN, I1JWW3_SOYBN, I1JXM1_SOYBN, I1K7K3_SOYBN, I1KC07_SOYBN, I1KCR8_SOYBN, I1KLX0_SOYBN, I1KUU5_SOYBN, I1KXS4_SOYBN, I1KY33_SOYBN, I1M6W2_SOYBN, I1MC48_SOYBN, I1MCZ2_SOYBN, I1N164_SOYBN, I1NAS8_SOYBN, K7K9N3_SOYBN, K7MP15_SOYBN, K7MS44_SOYBN -> TB2/DP1, HVA22 family
A0A0R0K484, C6SZI3_SOYBN, I1JE29_SOYBN, I1JT40_SOYBN, I1JXM1_SOYBN, I1K7K3_SOYBN, I1KXS4_SOYBN, I1MC48_SOYBN, I1N164_SOYBN, I1NAS8_SOYBN, K7K9N3_SOYBN, K7MS44_SOYBN -> TB2/DP1/HVA22-related protein
A0A0R0K484, I1JT40_SOYBN, I1K7K3_SOYBN, I1KXS4_SOYBN, I1MC48_SOYBN, I1N164_SOYBN -> TB2/DP1, HVA22 family
A0A0R0ETI2, A0A0R0FJJ2, LOC100816305, C6T9S9_SOYBN, I1J8X6_SOYBN, I1JQ71_SOYBN, I1JWW3_SOYBN, I1KC07_SOYBN, I1KCR8_SOYBN, I1KLX0_SOYBN, I1KUU5_SOYBN, I1M6W2_SOYBN, I1MCZ2_SOYBN -> TB2/DP1, HVA22 family, and RHD3/Sey1
LOC100816305, C6T9S9_SOYBN, I1JWW3_SOYBN, I1KC07_SOYBN, I1KLX0_SOYBN, I1KUU5_SOYBN -> Mixed, incl. Lunapark family, and RHD3/Sey1
A0A0R0H3H7, C6SXR8_SOYBN, C6SYY3_SOYBN, C6SZX0_SOYBN, C6T049_SOYBN, I1JGG0_SOYBN, I1KGC4_SOYBN, I1KUU7_SOYBN, I1LJF9_SOYBN, I1LQ54_SOYBN, I1M5C9_SOYBN, K7KBE3_SOYBN, K7LVU6_SOYBN, K7MR49_SOYBN -> Sterol transport protein NPC2-like, and TB2/DP1, HVA22 family
C6SXR8_SOYBN, C6SZX0_SOYBN, I1JGG0_SOYBN, I1KGC4_SOYBN, I1KUU7_SOYBN, I1M5C9_SOYBN, K7LVU6_SOYBN -> Sterol transport protein NPC2-like, and Galactose binding lectin domain
A0A0R0GB65, A0A0R0J5I4, I1JH17_SOYBN, I1JUL5_SOYBN, I1KCS1_SOYBN, I1KGC2_SOYBN, I1L0C5_SOYBN, I1M5C5_SOYBN, I1M9Q8_SOYBN, I1MWI1_SOYBN, I1ND35_SOYBN, K7K8W9_SOYBN, K7LDB6_SOYBN, K7M7T9_SOYBN, K7MN21_SOYBN -> Mixed, incl. RHD3/Sey1, and Lunapark family
A0A0R0J5I4, I1JH17_SOYBN, I1JUL5_SOYBN, I1KGC2_SOYBN, I1L0C5_SOYBN, I1M9Q8_SOYBN, I1MWI1_SOYBN, K7K8W9_SOYBN, K7MN21_SOYBN -> Lunapark family, and RHD3/Sey1
I1J8X5_SOYBN, I1JCS2_SOYBN, I1L2Y5_SOYBN, I1L2Y7_SOYBN, I1LHP0_SOYBN, K7LRZ2_SOYBN -> Negative regulation of hormone metabolic process, and Transcription factor GRAS
A0A0R0ESV0, A0A0R0FAL2, A0A0R0GIL6, LOC100816319, A0A0R0HSB0, A0A0R0IX71, A0A0R0J0S6, A0A0R0JAV1, LOC121174666, LOC100776871, C6THQ9_SOYBN, SEOc, I1J5W9_SOYBN, I1JDS6_SOYBN, I1JEB1_SOYBN, I1JIK1_SOYBN, I1KI15_SOYBN, I1KM64_SOYBN, I1KRR4_SOYBN, I1KTS3_SOYBN, I1KTU6_SOYBN, I1KWE8_SOYBN, I1KWF3_SOYBN, I1KXS7_SOYBN, I1KZD2_SOYBN, I1LDJ0_SOYBN, I1LFD4_SOYBN, I1LT62_SOYBN, I1LWZ7_SOYBN, I1LX91_SOYBN, I1LZM1_SOYBN, I1M279_SOYBN, I1MI18_SOYBN, I1MT43_SOYBN, I1MTX4_SOYBN, I1MWY7_SOYBN, I1N156_SOYBN, I1N2D6_SOYBN, I1N4K1_SOYBN, I1N4K3_SOYBN, I1NDA1_SOYBN, I1NH01_SOYBN, I1NH02_SOYBN, I1NJ56_SOYBN, K7K2H6_SOYBN, K7L1S4_SOYBN, K7L8N6_SOYBN, K7L9T3_SOYBN, K7LXR3_SOYBN, K7MRJ1_SOYBN, K7MRJ2_SOYBN, K7MWG8_SOYBN, Q9ZNZ4_SOYBN -> Chitinase activity, and Beta-glucanase activity
LOC100816319, A0A0R0HSB0, A0A0R0JAV1, LOC121174666, LOC100776871, C6THQ9_SOYBN, SEOc, I1J5W9_SOYBN, I1JDS6_SOYBN, I1JEB1_SOYBN, I1JIK1_SOYBN, I1KI15_SOYBN, I1KM64_SOYBN, I1KRR4_SOYBN, I1KTS3_SOYBN, I1KTU6_SOYBN, I1KWE8_SOYBN, I1KWF3_SOYBN, I1KXS7_SOYBN, I1KZD2_SOYBN, I1LDJ0_SOYBN, I1LFD4_SOYBN, I1LT62_SOYBN, I1LWZ7_SOYBN, I1LX91_SOYBN, I1LZM1_SOYBN, I1M279_SOYBN, I1MI18_SOYBN, I1MT43_SOYBN, I1MTX4_SOYBN, I1MWY7_SOYBN, I1N156_SOYBN, I1N2D6_SOYBN, I1N4K1_SOYBN, I1N4K3_SOYBN, I1NDA1_SOYBN, I1NH01_SOYBN, I1NH02_SOYBN, I1NJ56_SOYBN, K7L1S4_SOYBN, K7L8N6_SOYBN, K7LXR3_SOYBN, K7MRJ1_SOYBN, K7MWG8_SOYBN, Q9ZNZ4_SOYBN -> Mixed, incl. Chitinase activity, and Glycosyl hydrolase family 81, N-terminal
LOC100816319, A0A0R0HSB0, LOC121174666, LOC100776871, C6THQ9_SOYBN, I1J5W9_SOYBN, I1JDS6_SOYBN, I1JEB1_SOYBN, I1JIK1_SOYBN, I1KM64_SOYBN, I1KRR4_SOYBN, I1KTS3_SOYBN, I1KTU6_SOYBN, I1KWE8_SOYBN, I1KWF3_SOYBN, I1LDJ0_SOYBN, I1LFD4_SOYBN, I1LWZ7_SOYBN, I1LZM1_SOYBN, I1M279_SOYBN, I1MI18_SOYBN, I1MT43_SOYBN, I1MTX4_SOYBN, I1MWY7_SOYBN, I1N156_SOYBN, I1N4K1_SOYBN, I1N4K3_SOYBN, I1NDA1_SOYBN, I1NH01_SOYBN, I1NH02_SOYBN, I1NJ56_SOYBN, K7L1S4_SOYBN, K7L8N6_SOYBN, K7LXR3_SOYBN, K7MRJ1_SOYBN, K7MWG8_SOYBN -> Glycosyl hydrolase family 81, N-terminal, and Chitinase activity
A0A0R0HSB0, LOC100776871, I1J5W9_SOYBN, I1JDS6_SOYBN, I1JEB1_SOYBN, I1KTS3_SOYBN, I1KTU6_SOYBN, I1LFD4_SOYBN, I1LZM1_SOYBN, I1M279_SOYBN, I1MI18_SOYBN, I1MT43_SOYBN, I1MTX4_SOYBN, I1MWY7_SOYBN, I1N156_SOYBN, I1N4K3_SOYBN, I1NH01_SOYBN, I1NH02_SOYBN, I1NJ56_SOYBN, K7L1S4_SOYBN, K7MRJ1_SOYBN -> Mixed, incl. Beta-acetyl hexosaminidase like, and Glyco_18
A0A0R0HSB0, LOC100776871, I1J5W9_SOYBN, I1JDS6_SOYBN, I1KTS3_SOYBN, I1KTU6_SOYBN, I1LFD4_SOYBN, I1LZM1_SOYBN, I1M279_SOYBN, I1MI18_SOYBN, I1MT43_SOYBN, I1MTX4_SOYBN, I1MWY7_SOYBN, I1NH02_SOYBN, I1NJ56_SOYBN, K7L1S4_SOYBN -> Beta-acetyl hexosaminidase like, and Glyco_18
I1JDS6_SOYBN, I1KTS3_SOYBN, I1KTU6_SOYBN, I1LFD4_SOYBN, I1LZM1_SOYBN, I1M279_SOYBN, I1MI18_SOYBN, I1MTX4_SOYBN, I1MWY7_SOYBN, I1NJ56_SOYBN, K7L1S4_SOYBN -> Beta-acetyl hexosaminidase like, and Glyco_18
I1KTS3_SOYBN, I1LFD4_SOYBN, I1M279_SOYBN, I1MTX4_SOYBN, K7L1S4_SOYBN -> Glycosphingolipid biosynthesis - lacto and neolacto series, and Beta-acetyl hexosaminidase like
LOC121174666, I1JIK1_SOYBN, I1KM64_SOYBN, I1KRR4_SOYBN, I1KWE8_SOYBN, I1KWF3_SOYBN, I1LWZ7_SOYBN, I1N4K1_SOYBN, I1NDA1_SOYBN, K7LXR3_SOYBN, K7MWG8_SOYBN -> Glycosyl hydrolase family 81, N-terminal, and Phytanoyl-CoA dioxygenase-like
I1KM64_SOYBN, I1KRR4_SOYBN, I1KWE8_SOYBN, I1KWF3_SOYBN, I1NDA1_SOYBN -> Phytanoyl-CoA dioxygenase-like, and Prolyl 3-hydroxylase
A0A0R0GC68, LOC100787595, A0A0R0HMS9, A0A0R0HTV9, A0A0R0IPA5, A0A0R0J915, LOC100791148, A0A0R0JDZ4, A0A0R0JKG8, LOC100818096, A0A0R0JZ96, LOC100797114, C6T5C9_SOYBN, I1JUU1_SOYBN, I1JVH7_SOYBN, I1K275_SOYBN, I1K513_SOYBN, I1KEH2_SOYBN, I1KNQ6_SOYBN, I1KNW3_SOYBN, I1KR41_SOYBN, I1LJW0_SOYBN, I1LQJ5_SOYBN, I1LUQ2_SOYBN, I1LXL0_SOYBN, I1LY42_SOYBN, I1M3J6_SOYBN, I1MAS2_SOYBN, I1MQU3_SOYBN, I1MVS9_SOYBN, K7K4X1_SOYBN, K7KGP2_SOYBN, K7KPQ8_SOYBN, K7L4P2_SOYBN, K7LE02_SOYBN, K7LID6_SOYBN, K7LND7_SOYBN, K7LT92_SOYBN, K7LZG8_SOYBN, K7MCN6_SOYBN, K7MK13_SOYBN -> Mixed, incl. Endoplasmic reticulum vesicle transporter, and Ferrous iron transport protein B
A0A0R0GC68, LOC100787595, A0A0R0HMS9, A0A0R0HTV9, A0A0R0J915, LOC100791148, A0A0R0JDZ4, LOC100818096, LOC100797114, I1JUU1_SOYBN, I1JVH7_SOYBN, I1K275_SOYBN, I1K513_SOYBN, I1KEH2_SOYBN, I1KNQ6_SOYBN, I1KNW3_SOYBN, I1KR41_SOYBN, I1LJW0_SOYBN, I1LQJ5_SOYBN, I1LUQ2_SOYBN, I1LXL0_SOYBN, I1LY42_SOYBN, I1M3J6_SOYBN, I1MAS2_SOYBN, I1MQU3_SOYBN, I1MVS9_SOYBN, K7K4X1_SOYBN, K7KPQ8_SOYBN, K7LE02_SOYBN, K7LID6_SOYBN, K7LT92_SOYBN, K7MK13_SOYBN -> Mixed, incl. Endoplasmic reticulum vesicle transporter, and Ferrous iron transport protein B
A0A0R0JAV1, I1KI15_SOYBN, I1KZD2_SOYBN, I1LT62_SOYBN, I1LX91_SOYBN, I1N2D6_SOYBN -> Root meristem growth, and Chitinase Cts1-like
A0A0R0ESV0, A0A0R0IX71, A0A0R0J0S6, K7K2H6_SOYBN, K7L9T3_SOYBN, K7MRJ2_SOYBN -> Beta-glucanase activity, and Chitinase activity
A0A0R0GC68, LOC100787595, A0A0R0HMS9, A0A0R0HTV9, A0A0R0J915, LOC100791148, A0A0R0JDZ4, LOC100818096, LOC100797114, I1JVH7_SOYBN, I1K513_SOYBN, I1KNQ6_SOYBN, I1KNW3_SOYBN, I1KR41_SOYBN, I1LJW0_SOYBN, I1LQJ5_SOYBN, I1LUQ2_SOYBN, I1LXL0_SOYBN, I1LY42_SOYBN, I1MAS2_SOYBN, I1MQU3_SOYBN, I1MVS9_SOYBN, K7K4X1_SOYBN, K7KPQ8_SOYBN, K7LE02_SOYBN, K7LID6_SOYBN, K7LT92_SOYBN -> Mixed, incl. Endoplasmic reticulum vesicle transporter, and Ferrous iron transport protein B
